L-valine biosynthesis in [Actinomadura] parvosata subsp. kistnae

Class: Amino-acid biosynthesis. Proteins placed by automatic annotation (unreviewed entries).

Sub-pathway: L-valine from pyruvate
Step 1 of 4: acetolactate synthase (EC 2.2.1.6). Genes: BKM31_53385 (A0A1V0AFT8), BKM31_53380 (A0A1V0AFZ0)
  2 pyruvate + H(+) = (2S)-2-acetolactate + CO2 [RHEA:25249]
Step 2 of 4: ketol-acid reductoisomerase (NADP(+)) (EC 1.1.1.86); ketol-acid reductoisomerase [NAD(P)(+)] (EC 1.1.1.383). Genes: ilvC (BKM31_53390, A0A1V0AM95)
  (2R)-2,3-dihydroxy-3-methylbutanoate + NADP(+) = (2S)-2-acetolactate + NADPH + H(+) [RHEA:22068]
  (2R,3R)-2,3-dihydroxy-3-methylpentanoate + NADP(+) = (S)-2-ethyl-2-hydroxy-3-oxobutanoate + NADPH + H(+) [RHEA:13493]
Step 3 of 4: dihydroxy-acid dehydratase (EC 4.2.1.9). Genes: ilvD (BKM31_12255, A0A1U9ZW22), ilvD (BKM31_57010, A0A1V0AHN4)
  (2R)-2,3-dihydroxy-3-methylbutanoate = 3-methyl-2-oxobutanoate + H2O [RHEA:24809]
  (2R,3R)-2,3-dihydroxy-3-methylpentanoate = (S)-3-methyl-2-oxopentanoate + H2O [RHEA:27694]
Step 3 of 4: dihydroxy-acid dehydratase (EC 4.2.1.9). Genes: ilvD (BKM31_55135, A0A1V0AGP4)
  (2R,3R)-2,3-dihydroxy-3-methylpentanoate = (S)-3-methyl-2-oxopentanoate + H2O [RHEA:27694]
  (2R)-2,3-dihydroxy-3-methylbutanoate = 3-methyl-2-oxobutanoate + H2O [RHEA:24809]
Step 4 of 4: branched-chain-amino-acid transaminase (EC 2.6.1.42). Genes: ilvE (BKM31_04620, A0A1V0AJ62)
  L-leucine + 2-oxoglutarate = 4-methyl-2-oxopentanoate + L-glutamate [RHEA:18321]
  L-valine + 2-oxoglutarate = 3-methyl-2-oxobutanoate + L-glutamate [RHEA:24813]
  L-isoleucine + 2-oxoglutarate = (S)-3-methyl-2-oxopentanoate + L-glutamate [RHEA:24801]
Step 4 of 4: branched-chain-amino-acid transaminase (EC 2.6.1.42). Genes: BKM31_53525 (A0A1V0AFW8)
  L-valine + 2-oxoglutarate = 3-methyl-2-oxobutanoate + L-glutamate [RHEA:24813]
  L-leucine + 2-oxoglutarate = 4-methyl-2-oxopentanoate + L-glutamate [RHEA:18321]
  L-isoleucine + 2-oxoglutarate = (S)-3-methyl-2-oxopentanoate + L-glutamate [RHEA:24801]
